Cell wall organisation > cellulose > cellulose-hemicellulose network assembly > regulatory protein (CTL)
Daucus carota, MapMan bin assignment (PLAZA 5.0)

Identifier: 21.1.2.1
Parent bin: Cell wall organisation > cellulose > cellulose-hemicellulose network assembly

Genes assigned to this bin (2):
- DCAR_005546
- DCAR_005547
